MapMan bin: Protein biosynthesis > organelle machinery > plastidial ribosome > large ribosomal subunit proteome > component psRPL4
Species: Hordeum vulgare
Database: MapMan bin assignment (PLAZA 5.0)
Identifier: 17.7.2.1.4
Parent bin: Protein biosynthesis > organelle machinery > plastidial ribosome > large ribosomal subunit proteome

Genes assigned to this bin (1):
- Horvu_MOREX_4H01G336300
